Glycerophospholipid metabolism in Sphingomonas laterariae LNB2 (part 2 of 2)
Subsystem of EMBL GEMs Sphingomonas laterariae LNB2, a genome-scale metabolic model of Sphingomonas laterariae LNB2. It holds 166 reactions and 19 genes.
The model file names no subsystems; reactions are grouped by the subsystem or pathway that their identifiers have in BiGG, VMH, KEGG or MetaCyc, so a group may be only a fragment of its pathway.

- 2-Acyl-sn-glycero-3-phosphoglycerol (n-C18:0) + H2O -> Glycerophosphoglycerol + H+ + Octadecanoate (n-C18:0) in the cytosol. Lysophospholipase L2 (2-acylglycerophosphoglycerol, n-C18:0), encoded by WP_089220636.1.
- 2-Acyl-sn-glycero-3-phosphoglycerol (n-C18:1) + H2O -> Glycerophosphoglycerol + H+ + Octadecenoate (n-C18:1) in the cytosol. Lysophospholipase L2 (2-acylglycerophosphoglycerol, n-C18:1), encoded by WP_089220636.1.
- H2O + Phosphatidylglycerophosphate (didodecanoyl, n-C12:0) -> Phosphatidylglycerol (didodecanoyl, n-C12:0) + Phosphate in the periplasm. Phosphatidylglycerol phosphate phosphatase (periplasm, n-C14:0) (EC 3.1.3.27), no gene assigned.
- 2 Phosphatidylglycerol (didodecanoyl, n-C12:0) <-> Cardiolipin (tetradodecanoyl, n-C12:0) + Glycerol in the periplasm. Cardiolipin synthase (periplasmic, n-C12:0), encoded by WP_089218129.1 or WP_089218743.1 or WP_089219716.1.
- Cardiolipin (tetradodecanoyl, n-C12:0) + H2O -> H+ + 1,2-didodecanoyl-sn-glycerol 3-phosphate + Phosphatidylglycerol (didodecanoyl, n-C12:0) in the periplasm. Cardiolipin hydrolase (periplasm, n-C12:0), no gene assigned.
- H2O + 1,2-didodecanoyl-sn-glycerol 3-phosphate -> 1-dodecanoyl-sn-glycerol 3-phosphate + Dodecanoate (n-C12:0) + H+ in the periplasm. Phospholipase A2 (phosphatidate, n-C12:0) (periplasm) (EC 3.1.1.4), encoded by WP_037444207.1.
- 1-dodecanoyl-sn-glycerol 3-phosphate + H2O -> Dodecanoate (n-C12:0) + Glycerol 3-phosphate + H+ in the periplasm. Lysophospholipase L1 (2-acylglycerophosphotidate, n-C12:0) (periplasm) (EC 3.1.1.5), encoded by WP_089219048.1.
- H2O + Phosphatidylglycerol (didodecanoyl, n-C12:0) -> 2-Acyl-sn-glycero-3-phosphoglycerol (n-C12:0) + Dodecanoate (n-C12:0) + H+ in the periplasm. Phospholipase A1 (phosphatidylglycerol, n-C12:0) (periplasm), encoded by WP_037444207.1.
- H2O + Phosphatidylglycerol (didodecanoyl, n-C12:0) -> 1-Acyl-sn-glycero-3-phosphoglycerol (n-C12:0) + Dodecanoate (n-C12:0) + H+ in the periplasm. Phospholipase A2 (phosphatidylglycerol, n-C12:0) (periplasm), encoded by WP_037444207.1.
- 1-Acyl-sn-glycero-3-phosphoglycerol (n-C12:0) + H2O -> Dodecanoate (n-C12:0) + Glycerophosphoglycerol + H+ in the periplasm. Lysophospholipase L1 (2-acylglycerophosphoglycerol, n-C12:0) (periplasm), encoded by WP_089219048.1.
- Glycerophosphoglycerol + H2O -> Glycerol + Glycerol 3-phosphate + H+ in the periplasm. Glycerophosphodiester phosphodiesterase (Glycerophosphoglycerol) (EC 3.1.4.46), no gene assigned.
- 2 Phosphatidylglycerol (ditetradecanoyl, n-C14:0) <-> Cardiolipin (tetratetradecanoyl, n-C14:0) + Glycerol in the periplasm. Cardiolipin synthase (periplasmic, n-C14:0), encoded by WP_089218129.1 or WP_089219716.1.
- Cardiolipin (tetratetradecanoyl, n-C14:0) + H2O -> H+ + 1,2-ditetradecanoyl-sn-glycerol 3-phosphate + Phosphatidylglycerol (ditetradecanoyl, n-C14:0) in the periplasm. Cardiolipin hydrolase (periplasm, n-C14:0), no gene assigned.
- H2O + 1,2-ditetradecanoyl-sn-glycerol 3-phosphate -> 1-tetradecanoyl-sn-glycerol 3-phosphate + H+ + Tetradecanoate (n-C14:0) in the periplasm. Phospholipase A2 (phosphatidate, n-C14:0) (periplasm) (EC 3.1.1.4), encoded by WP_037444207.1.
- 1-tetradecanoyl-sn-glycerol 3-phosphate + H2O -> Glycerol 3-phosphate + H+ + Tetradecanoate (n-C14:0) in the periplasm. Lysophospholipase L1 (2-acylglycerophosphotidate, n-C14:0) (periplasm) (EC 3.1.1.5), encoded by WP_089219048.1.
- H2O + Phosphatidylglycerol (ditetradecanoyl, n-C14:0) -> 2-Acyl-sn-glycero-3-phosphoglycerol (n-C14:0) + H+ + Tetradecanoate (n-C14:0) in the periplasm. Phospholipase A1 (phosphatidylglycerol, n-C14:0) (periplasm), encoded by WP_037444207.1.
- H2O + Phosphatidylglycerol (ditetradecanoyl, n-C14:0) -> 1-Acyl-sn-glycero-3-phosphoglycerol (n-C14:0) + H+ + Tetradecanoate (n-C14:0) in the periplasm. Phospholipase A2 (phosphatidylglycerol, n-C14:0) (periplasm), encoded by WP_037444207.1.
- 1-Acyl-sn-glycero-3-phosphoglycerol (n-C14:0) + H2O -> Glycerophosphoglycerol + H+ + Tetradecanoate (n-C14:0) in the periplasm. Lysophospholipase L1 (2-acylglycerophosphoglycerol, n-C14:0) (periplasm), encoded by WP_089219048.1.
- 2 Phosphatidylglycerol (ditetradec-7-enoyl, n-C14:1) <-> Cardiolipin (tetratetradec-7-enoyl, n-C14:1) + Glycerol in the periplasm. Cardiolipin synthase (periplasmic, n-C14:1), encoded by WP_089218129.1 or WP_089219716.1.
- Cardiolipin (tetratetradec-7-enoyl, n-C14:1) + H2O -> H+ + 1,2-ditetradec-7-enoyl-sn-glycerol 3-phosphate + Phosphatidylglycerol (ditetradec-7-enoyl, n-C14:1) in the periplasm. Cardiolipin hydrolase (periplasm, n-C14:1), no gene assigned.
- H2O + 1,2-ditetradec-7-enoyl-sn-glycerol 3-phosphate -> 1-tetradec-7-enoyl-sn-glycerol 3-phosphate + H+ + Tetradecenoate (n-C14:1) in the periplasm. Phospholipase A2 (phosphatidate, n-C14:1) (periplasm) (EC 3.1.1.4), encoded by WP_037444207.1.
- 1-tetradec-7-enoyl-sn-glycerol 3-phosphate + H2O -> Glycerol 3-phosphate + H+ + Tetradecenoate (n-C14:1) in the periplasm. Lysophospholipase L1 (2-acylglycerophosphotidate, n-C14:1) (periplasm) (EC 3.1.1.5), encoded by WP_089219048.1.
- H2O + Phosphatidylglycerol (ditetradec-7-enoyl, n-C14:1) -> 2-Acyl-sn-glycero-3-phosphoglycerol (n-C14:1) + H+ + Tetradecenoate (n-C14:1) in the periplasm. Phospholipase A1 (phosphatidylglycerol, n-C14:1) (periplasm), encoded by WP_037444207.1.
- H2O + Phosphatidylglycerol (ditetradec-7-enoyl, n-C14:1) -> 1-Acyl-sn-glycero-3-phosphoglycerol (n-C14:1) + H+ + Tetradecenoate (n-C14:1) in the periplasm. Phospholipase A2 (phosphatidylglycerol, n-C14:1) (periplasm), encoded by WP_037444207.1.
- 1-Acyl-sn-glycero-3-phosphoglycerol (n-C14:1) + H2O -> Glycerophosphoglycerol + H+ + Tetradecenoate (n-C14:1) in the periplasm. Lysophospholipase L1 (2-acylglycerophosphoglycerol, n-C14:1) (periplasm), encoded by WP_089219048.1.
- 2 Phosphatidylglycerol (dihexadecanoyl, n-C16:0) <-> Cardiolipin (tetrahexadecanoyl, n-C16:0) + Glycerol in the periplasm. Cardiolipin synthase (periplasmic, n-C16:0), encoded by WP_089218129.1 or WP_089218743.1 or WP_089219716.1.
- Cardiolipin (tetrahexadecanoyl, n-C16:0) + H2O -> H+ + 1,2-dihexadecanoyl-sn-glycerol 3-phosphate + Phosphatidylglycerol (dihexadecanoyl, n-C16:0) in the periplasm. Cardiolipin hydrolase (periplasm, n-C16:0), no gene assigned.
- H2O + 1,2-dihexadecanoyl-sn-glycerol 3-phosphate -> 1-hexadecanoyl-sn-glycerol 3-phosphate + H+ + Hexadecanoate (n-C16:0) in the periplasm. Phospholipase A2 (phosphatidate, n-C16:0) (periplasm) (EC 3.1.1.4), encoded by WP_037444207.1.
- 1-hexadecanoyl-sn-glycerol 3-phosphate + H2O -> Glycerol 3-phosphate + H+ + Hexadecanoate (n-C16:0) in the periplasm. Lysophospholipase L1 (2-acylglycerophosphotidate, n-C16:0) (periplasm) (EC 3.1.1.5), encoded by WP_089219048.1.
- H2O + Phosphatidylglycerol (dihexadecanoyl, n-C16:0) -> 2-Acyl-sn-glycero-3-phosphoglycerol (n-C16:0) + H+ + Hexadecanoate (n-C16:0) in the periplasm. Phospholipase A1 (phosphatidylglycerol, n-C16:0) (periplasm), encoded by WP_037444207.1.
- H2O + Phosphatidylglycerol (dihexadecanoyl, n-C16:0) -> 1-Acyl-sn-glycero-3-phosphoglycerol (n-C16:0) + H+ + Hexadecanoate (n-C16:0) in the periplasm. Phospholipase A2 (phosphatidylglycerol, n-C16:0) (periplasm), encoded by WP_037444207.1.
- 1-Acyl-sn-glycero-3-phosphoglycerol (n-C16:0) + H2O -> Glycerophosphoglycerol + H+ + Hexadecanoate (n-C16:0) in the periplasm. Lysophospholipase L1 (2-acylglycerophosphoglycerol, n-C16:0) (periplasm), encoded by WP_089219048.1.
- 2 Phosphatidylglycerol (dihexadec-9-enoyl, n-C16:1) <-> Cardiolipin (tetrahexadec-9-enoyl, n-C16:1) + Glycerol in the periplasm. Cardiolipin synthase (periplasmic, n-C16:1), encoded by WP_089218129.1 or WP_089218743.1 or WP_089219716.1.
- Cardiolipin (tetrahexadec-9-enoyl, n-C16:1) + H2O -> H+ + 1,2-dihexadec-9-enoyl-sn-glycerol 3-phosphate + Phosphatidylglycerol (dihexadec-9-enoyl, n-C16:1) in the periplasm. Cardiolipin hydrolase (periplasm, n-C16:1), no gene assigned.
- H2O + 1,2-dihexadec-9-enoyl-sn-glycerol 3-phosphate -> 1-hexadec-9-enoyl-sn-glycerol 3-phosphate + H+ + Hexadecenoate (n-C16:1) in the periplasm. Phospholipase A2 (phosphatidate, n-C16:1) (periplasm), encoded by WP_037444207.1.
- 1-hexadec-9-enoyl-sn-glycerol 3-phosphate + H2O -> Glycerol 3-phosphate + H+ + Hexadecenoate (n-C16:1) in the periplasm. Lysophospholipase L1 (2-acylglycerophosphotidate, n-C16:1) (periplasm), encoded by WP_089219048.1.
- H2O + Phosphatidylglycerol (dihexadec-9-enoyl, n-C16:1) -> 2-Acyl-sn-glycero-3-phosphoglycerol (n-C16:1) + H+ + Hexadecenoate (n-C16:1) in the periplasm. Phospholipase A1 (phosphatidylglycerol, n-C16:1) (periplasm), encoded by WP_037444207.1.
- H2O + Phosphatidylglycerol (dihexadec-9-enoyl, n-C16:1) -> 1-Acyl-sn-glycero-3-phosphoglycerol (n-C16:1) + H+ + Hexadecenoate (n-C16:1) in the periplasm. Phospholipase A2 (phosphatidylglycerol, n-C16:1) (periplasm), encoded by WP_037444207.1.
- 1-Acyl-sn-glycero-3-phosphoglycerol (n-C16:1) + H2O -> Glycerophosphoglycerol + H+ + Hexadecenoate (n-C16:1) in the periplasm. Lysophospholipase L1 (2-acylglycerophosphoglycerol, n-C16:1) (periplasm), encoded by WP_089219048.1.
- 2 Phosphatidylglycerol (dioctadecanoyl, n-C18:0) <-> Cardiolipin (tetraoctadecanoyl, n-C18:0) + Glycerol in the periplasm. Cardiolipin synthase (periplasmic, n-C18:0), encoded by WP_089218129.1 or WP_089218743.1 or WP_089219716.1.
- Cardiolipin (tetraoctadecanoyl, n-C18:0) + H2O -> H+ + 1,2-dioctadecanoyl-sn-glycerol 3-phosphate + Phosphatidylglycerol (dioctadecanoyl, n-C18:0) in the periplasm. Cardiolipin hydrolase (periplasm, n-C18:0), no gene assigned.
- H2O + 1,2-dioctadecanoyl-sn-glycerol 3-phosphate -> 1-octadecanoyl-sn-glycerol 3-phosphate + H+ + Octadecanoate (n-C18:0) in the periplasm. Phospholipase A2 (phosphatidate, n-C18:0) (periplasm) (EC 3.1.1.4), encoded by WP_037444207.1.
- 1-octadecanoyl-sn-glycerol 3-phosphate + H2O -> Glycerol 3-phosphate + H+ + Octadecanoate (n-C18:0) in the periplasm. Lysophospholipase L1 (2-acylglycerophosphotidate, n-C18:0) (periplasm) (EC 3.1.1.5), encoded by WP_089219048.1.
- H2O + Phosphatidylglycerol (dioctadecanoyl, n-C18:0) -> 2-Acyl-sn-glycero-3-phosphoglycerol (n-C18:0) + H+ + Octadecanoate (n-C18:0) in the periplasm. Phospholipase A1 (phosphatidylglycerol, n-C18:0) (periplasm), encoded by WP_037444207.1.
- H2O + Phosphatidylglycerol (dioctadecanoyl, n-C18:0) -> 1-Acyl-sn-glycero-3-phosphoglycerol (n-C18:0) + H+ + Octadecanoate (n-C18:0) in the periplasm. Phospholipase A2 (phosphatidylglycerol, n-C18:0) (periplasm), encoded by WP_037444207.1.
- 1-Acyl-sn-glycero-3-phosphoglycerol (n-C18:0) + H2O -> Glycerophosphoglycerol + H+ + Octadecanoate (n-C18:0) in the periplasm. Lysophospholipase L1 (2-acylglycerophosphoglycerol, n-C18:0) (periplasm), encoded by WP_089219048.1.
- 2 Phosphatidylglycerol (dioctadec-11-enoyl, n-C18:1) <-> Cardiolipin (tetraoctadec-11-enoyl, n-C18:1) + Glycerol in the periplasm. Cardiolipin synthase (periplasmic, n-C18:1), encoded by WP_089218129.1 or WP_089218743.1 or WP_089219716.1.
- Cardiolipin (tetraoctadec-11-enoyl, n-C18:1) + H2O -> H+ + 1,2-dioctadec-11-enoyl-sn-glycerol 3-phosphate + Phosphatidylglycerol (dioctadec-11-enoyl, n-C18:1) in the periplasm. Cardiolipin hydrolase (periplasm, n-C18:1), no gene assigned.
- H2O + 1,2-dioctadec-11-enoyl-sn-glycerol 3-phosphate -> 1-octadec-11-enoyl-sn-glycerol 3-phosphate + H+ + Octadecenoate (n-C18:1) in the periplasm. Phospholipase A2 (phosphatidate, n-C18:1) (periplasm), encoded by WP_037444207.1.
- 1-octadec-11-enoyl-sn-glycerol 3-phosphate + H2O -> Glycerol 3-phosphate + H+ + Octadecenoate (n-C18:1) in the periplasm. Lysophospholipase L1 (2-acylglycerophosphotidate, n-C18:1) (periplasm), encoded by WP_089219048.1.
- H2O + Phosphatidylglycerol (dioctadec-11-enoyl, n-C18:1) -> 2-Acyl-sn-glycero-3-phosphoglycerol (n-C18:1) + H+ + Octadecenoate (n-C18:1) in the periplasm. Phospholipase A1 (phosphatidylglycerol, n-C18:1) (periplasm), encoded by WP_037444207.1.
- H2O + Phosphatidylglycerol (dioctadec-11-enoyl, n-C18:1) -> 1-Acyl-sn-glycero-3-phosphoglycerol (n-C18:1) + H+ + Octadecenoate (n-C18:1) in the periplasm. Phospholipase A2 (phosphatidylglycerol, n-C18:1) (periplasm), encoded by WP_037444207.1.
- 1-Acyl-sn-glycero-3-phosphoglycerol (n-C18:1) + H2O -> Glycerophosphoglycerol + H+ + Octadecenoate (n-C18:1) in the periplasm. Lysophospholipase L1 (2-acylglycerophosphoglycerol, n-C18:1) (periplasm), encoded by WP_089219048.1.
- H2O + Phosphatidylglycerophosphate (ditetradecanoyl, n-C14:0) -> Phosphatidylglycerol (ditetradecanoyl, n-C14:0) + Phosphate in the periplasm. Phosphatidylglycerol phosphate phosphatase (periplasm, n-C14:0), no gene assigned.
- H2O + Phosphatidylglycerophosphate (ditetradec-7-enoyl, n-C14:1) -> Phosphatidylglycerol (ditetradec-7-enoyl, n-C14:1) + Phosphate in the periplasm. Phosphatidylglycerol phosphate phosphatase (periplasm, n-C14:1), no gene assigned.
- H2O + Phosphatidylglycerophosphate (dihexadecanoyl, n-C16:0) -> Phosphatidylglycerol (dihexadecanoyl, n-C16:0) + Phosphate in the periplasm. Phosphatidylglycerol phosphate phosphatase (periplasm, n-C16:0) (EC 3.1.3.27), no gene assigned.
- H2O + Phosphatidylglycerophosphate (dihexadec-9-enoyl, n-C16:1) -> Phosphatidylglycerol (dihexadec-9-enoyl, n-C16:1) + Phosphate in the periplasm. Phosphatidylglycerol phosphate phosphatase (periplasm, n-C16:1) (EC 3.1.3.27), no gene assigned.
- H2O + Phosphatidylglycerophosphate (dioctadecanoyl, n-C18:0) -> Phosphatidylglycerol (dioctadecanoyl, n-C18:0) + Phosphate in the periplasm. Phosphatidylglycerol phosphate phosphatase (periplasm, n-C18:0) (EC 3.1.3.27), no gene assigned.
- H2O + Phosphatidylglycerophosphate (dioctadec-11-enoyl, n-C18:1) -> Phosphatidylglycerol (dioctadec-11-enoyl, n-C18:1) + Phosphate in the periplasm. Phosphatidylglycerol phosphate phosphatase (periplasm, n-C18:1) (EC 3.1.3.27), no gene assigned.
- H2O + Phosphatidylethanolamine (didodecanoyl, n-C12:0) -> 2-Acyl-sn-glycero-3-phosphoethanolamine (n-C12:0) + Dodecanoate (n-C12:0) + H+ in the periplasm. Phospholipase A1 (phosphatidylethanolamine, n-C12:0) (periplasm), encoded by WP_037444207.1.
- H2O + Phosphatidylethanolamine (ditetradecanoyl, n-C14:0) -> 2-Acyl-sn-glycero-3-phosphoethanolamine (n-C14:0) + H+ + Tetradecanoate (n-C14:0) in the periplasm. Phospholipase A1 (phosphatidylethanolamine, n-C14:0) (periplasm), encoded by WP_037444207.1.
- H2O + Phosphatidylethanolamine (ditetradec-7-enoyl, n-C14:1) -> 2-Acyl-sn-glycero-3-phosphoethanolamine (n-C14:1) + H+ + Tetradecenoate (n-C14:1) in the periplasm. Phospholipase A1 (phosphatidylethanolamine, n-C14:1) (periplasm), encoded by WP_037444207.1.
- H2O + Phosphatidylethanolamine (dihexadecanoyl, n-C16:0) -> 2-Acyl-sn-glycero-3-phosphoethanolamine (n-C16:0) + H+ + Hexadecanoate (n-C16:0) in the periplasm. Phospholipase A1 (phosphatidylethanolamine, n-C16:0) (periplasm) (EC 3.1.1.32), encoded by WP_037444207.1.
- H2O + Phosphatidylethanolamine (dihexadec-9enoyl, n-C16:1) -> 2-Acyl-sn-glycero-3-phosphoethanolamine (n-C16:1) + H+ + Hexadecenoate (n-C16:1) in the periplasm. Phospholipase A1 (phosphatidylethanolamine, n-C16:1) (periplasm), encoded by WP_037444207.1.
- H2O + Phosphatidylethanolamine (dioctadecanoyl, n-C18:0) -> 2-Acyl-sn-glycero-3-phosphoethanolamine (n-C18:0) + H+ + Octadecanoate (n-C18:0) in the periplasm. Phospholipase A1 (phosphatidylethanolamine, n-C18:0) (periplasm) (EC 3.1.1.32), encoded by WP_037444207.1.
- H2O + Phosphatidylethanolamine (dioctadec-11-enoyl, n-C18:1) -> 2-Acyl-sn-glycero-3-phosphoethanolamine (n-C18:1) + H+ + Octadecenoate (n-C18:1) in the periplasm. Phospholipase A1 (phosphatidylethanolamine, n-C18:1) (periplasm), encoded by WP_037444207.1.
- H2O + Phosphatidylethanolamine (didodecanoyl, n-C12:0) -> 1-Acyl-sn-glycero-3-phosphoethanolamine (n-C12:0) + Dodecanoate (n-C12:0) + H+ in the periplasm. Phospholipase A2 (phosphatidylethanolamine, n-C12:0) (periplasm), encoded by WP_037444207.1.
- 1-Acyl-sn-glycero-3-phosphoethanolamine (n-C12:0) + H2O -> Dodecanoate (n-C12:0) + Sn-Glycero-3-phosphoethanolamine + H+ in the periplasm. Lysophospholipase L1 (2-acylglycerophosphoethanolamine, n-C12:0) (periplasm), encoded by WP_089219048.1.
- H2O + Phosphatidylethanolamine (ditetradecanoyl, n-C14:0) -> 1-Acyl-sn-glycero-3-phosphoethanolamine (n-C14:0) + H+ + Tetradecanoate (n-C14:0) in the periplasm. Phospholipase A2 (phosphatidylethanolamine, n-C14:0) (periplasm), encoded by WP_037444207.1.
- 1-Acyl-sn-glycero-3-phosphoethanolamine (n-C14:0) + H2O -> Sn-Glycero-3-phosphoethanolamine + H+ + Tetradecanoate (n-C14:0) in the periplasm. Lysophospholipase L1 (2-acylglycerophosphoethanolamine, n-C14:0) (periplasm), encoded by WP_089219048.1.
- H2O + Phosphatidylethanolamine (ditetradec-7-enoyl, n-C14:1) -> 1-Acyl-sn-glycero-3-phosphoethanolamine (n-C14:1) + H+ + Tetradecenoate (n-C14:1) in the periplasm. Phospholipase A2 (phosphatidylethanolamine, n-C14:1) (periplasm), encoded by WP_037444207.1.
- 1-Acyl-sn-glycero-3-phosphoethanolamine (n-C14:1) + H2O -> Sn-Glycero-3-phosphoethanolamine + H+ + Tetradecenoate (n-C14:1) in the periplasm. Lysophospholipase L1 (2-acylglycerophosphoethanolamine, n-C14:1) (periplasm), encoded by WP_089219048.1.
- H2O + Phosphatidylethanolamine (dihexadecanoyl, n-C16:0) -> 1-Acyl-sn-glycero-3-phosphoethanolamine (n-C16:0) + H+ + Hexadecanoate (n-C16:0) in the periplasm. Phospholipase A2 (phosphatidylethanolamine, n-C16:0) (periplasm), encoded by WP_037444207.1.
- 1-Acyl-sn-glycero-3-phosphoethanolamine (n-C16:0) + H2O -> Sn-Glycero-3-phosphoethanolamine + H+ + Hexadecanoate (n-C16:0) in the periplasm. Lysophospholipase L1 (2-acylglycerophosphoethanolamine, n-C16:0) (periplasm), encoded by WP_089219048.1.
- H2O + Phosphatidylethanolamine (dihexadec-9enoyl, n-C16:1) -> 1-Acyl-sn-glycero-3-phosphoethanolamine (n-C16:1) + H+ + Hexadecenoate (n-C16:1) in the periplasm. Phospholipase A2 (phosphatidylethanolamine, n-C16:1) (periplasm), encoded by WP_037444207.1.
- 1-Acyl-sn-glycero-3-phosphoethanolamine (n-C16:1) + H2O -> Sn-Glycero-3-phosphoethanolamine + H+ + Hexadecenoate (n-C16:1) in the periplasm. Lysophospholipase L1 (2-acylglycerophosphoethanolamine, n-C16:1) (periplasm), encoded by WP_089219048.1.
- H2O + Phosphatidylethanolamine (dioctadecanoyl, n-C18:0) -> 1-Acyl-sn-glycero-3-phosphoethanolamine (n-C18:0) + H+ + Octadecanoate (n-C18:0) in the periplasm. Phospholipase A2 (phosphatidylethanolamine, n-C18:0) (periplasm), encoded by WP_037444207.1.
- 1-Acyl-sn-glycero-3-phosphoethanolamine (n-C18:0) + H2O -> Sn-Glycero-3-phosphoethanolamine + H+ + Octadecanoate (n-C18:0) in the periplasm. Lysophospholipase L1 (2-acylglycerophosphoethanolamine, n-C18:0) (periplasm), encoded by WP_089219048.1.
- H2O + Phosphatidylethanolamine (dioctadec-11-enoyl, n-C18:1) -> 1-Acyl-sn-glycero-3-phosphoethanolamine (n-C18:1) + H+ + Octadecenoate (n-C18:1) in the periplasm. Phospholipase A2 (phosphatidylethanolamine, n-C18:1) (periplasm), encoded by WP_037444207.1.
- 1-Acyl-sn-glycero-3-phosphoethanolamine (n-C18:1) + H2O -> Sn-Glycero-3-phosphoethanolamine + H+ + Octadecenoate (n-C18:1) in the periplasm. Lysophospholipase L1 (2-acylglycerophosphoethanolamine, n-C18:1) (periplasm), encoded by WP_089219048.1.